A KEGG organism pathway
Organism: Chromobacterium haemolyticum (Prokaryotes > Bacteria > Betaproteobacteria > Chromobacterium)
Genes are placed on KEGG's reference pathway by orthology. The organism may not use every step.

Reactions
* 3-Hydroxy-3-(4-methylpent-3-en-1-yl)glutaryl-CoA => 7-Methyl-3-oxo-6-octenoyl-CoA. 3-Hydroxy-3-(4-methylpent-3-en-1-yl)glutaryl-CoA <=> 7-Methyl-3-oxo-6-octenoyl-CoA + Acetate (R08090, EC 4.1.3.4). Catalysed by hydroxymethylglutaryl-CoA lyase: mvaB (CH06BL_11930).
* 7-Methyl-3-oxo-6-octenoyl-CoA => 5-Methylhex-4-enoyl-CoA. 7-Methyl-3-oxo-6-octenoyl-CoA + CoA <=> 5-Methylhex-4-enoyl-CoA + Acetyl-CoA (R08091, EC 2.3.1.16). Catalysed by acetyl-CoA acyltransferase: CH06BL_24240.
* (2E)-5-Methylhexa-2,4-dienoyl-CoA => 3-Hydroxy-5-methylhex-4-enoyl-CoA. (2E)-5-Methylhexa-2,4-dienoyl-CoA + H2O <=> 3-Hydroxy-5-methylhex-4-enoyl-CoA (R08093, EC 4.2.1.17). Catalysed by enoyl-CoA hydratase: CH06BL_41430.
* 5-Methyl-3-oxo-4-hexenoyl-CoA => 3-Methylcrotonyl-CoA. 5-Methyl-3-oxo-4-hexenoyl-CoA + CoA <=> 3-Methylcrotonyl-CoA + Acetyl-CoA (R08095, EC 2.3.1.16). Catalysed by acetyl-CoA acyltransferase: CH06BL_24240.
* cis-2-Methyl-5-isopropylhexa-2,5-dienoyl-CoA => 3-Hydroxy-2,6-dimethyl-5-methylene-heptanoyl-CoA. cis-2-Methyl-5-isopropylhexa-2,5-dienoyl-CoA + H2O <=> 3-Hydroxy-2,6-dimethyl-5-methylene-heptanoyl-CoA (R06411, EC 4.2.1.17). Catalysed by enoyl-CoA hydratase: CH06BL_41430.
* trans-2-Methyl-5-isopropylhexa-2,5-dienoyl-CoA => 3-Hydroxy-2,6-dimethyl-5-methylene-heptanoyl-CoA. trans-2-Methyl-5-isopropylhexa-2,5-dienoyl-CoA + H2O <=> 3-Hydroxy-2,6-dimethyl-5-methylene-heptanoyl-CoA (R06412, EC 4.2.1.17). Catalysed by enoyl-CoA hydratase: CH06BL_41430.

The pathway described above: Pinene, camphor and geraniol degradation - Chromobacterium haemolyticum
KEGG pathway chae00907
Class: Metabolism > Metabolism of terpenoids and polyketides
